Organism: Methylomagnum ishizawai. Proteins placed by automatic annotation (unreviewed entries).

Member: cysteine desulfurase (EC 2.8.1.7). Genes: iscS (SAMN02949497_0181, A0A1Y6D4V5)
  (sulfur carrier)-H + L-cysteine = (sulfur carrier)-SH + L-alanine [RHEA:43892]

Pathway: iron-sulfur cluster biosynthesis (cofactor biosynthesis) in Methylomagnum ishizawai.
